5-phospho-alpha-D-ribose 1-diphosphate biosynthesis in Loa loa

Class: Metabolic intermediate biosynthesis. Proteins placed by automatic annotation (unreviewed entries).

Other members. Genes: A0A1I7V9E9
